Organism: Yarrowia lipolytica CLIB122. Proteins placed by automatic annotation (unreviewed entries).

Other members. Genes: YALI0_E23342g (Q6C4V7), YALI0_D06259g (Q6CA35), YALI0_A11517g (Q6CH80)

Pathway: protein sumoylation (protein modification) in Yarrowia lipolytica CLIB122.
